EMBL GEMs Archangium gephyra DSM 2261: Citric Acid Cycle
Organism: Archangium gephyra DSM 2261
11 reactions and 16 genes.
The model file names no subsystems; reactions are grouped by the subsystem or pathway that their identifiers have in BiGG, VMH, KEGG or MetaCyc, so a group may be only a fragment of its pathway.

1. Oxoglutarate dehydrogenase (dihydrolipoamide S-succinyltransferase), EC 2.3.1.61
   CoA + S Succinyldihydrolipoamide → Succinyl-CoA + Dihydrolipoamide  (cytosol)
   Genes: WP_047860204.1

2. Succinyl-CoA synthetase (ADP-forming), EC 6.2.1.5
   ATP + CoA + Succinate ⇌ ADP + Phosphate + Succinyl-CoA  (cytosol)
   Genes: WP_047857485.1 and WP_047857486.1

3. Fumarase, EC 4.2.1.2
   Fumarate + H2O ⇌ L-Malate  (cytosol)
   Genes: WP_047854643.1 or WP_047860465.1

4. Malate dehydrogenase, EC 1.1.1.37
   L-Malate + NAD+ ⇌ H+ + NADH + Oxaloacetate  (cytosol)
   Genes: WP_047857482.1 or WP_047859852.1

5. Citrate synthase, EC 2.3.3.3
   Acetyl-CoA + H2O + Oxaloacetate → Citrate + CoA + H+  (cytosol)
   Genes: WP_047854689.1 or WP_047857464.1 or WP_047859122.1

6. Aconitase, EC 4.2.1.3
   Citrate ⇌ Isocitrate  (cytosol)
   Genes: WP_047855717.1

7. Aconitase (half-reaction B, Isocitrate hydro-lyase), EC 4.2.1.3
   Cis-Aconitate + H2O ⇌ Isocitrate  (cytosol)
   Genes: WP_047855717.1

8. Isocitrate dehydrogenase (NADP), EC 1.1.1.42
   Isocitrate + NADP+ ⇌ 2-Oxoglutarate + CO2 + NADPH  (cytosol)
   Genes: WP_047857481.1

9. 2 oxoglutarate decarboxylase, EC 4.1.1.71
   2-Oxoglutarate + H+ → CO2 + Succinic semialdehyde  (cytosol)
   Genes: WP_047862281.1

10. Aconitase (half-reaction A, Citrate hydro-lyase), EC 4.2.1.3
   Citrate ⇌ Cis-Aconitate + H2O  (cytosol)
   Genes: WP_047855717.1

11. Succinate dehydrogenase, EC 1.3.5.1
   FADH2 + Fumarate → FAD + Succinate  (cytosol)
   Genes: WP_047855408.1 and WP_047857483.1 and WP_047857484.1

Genes: WP_047855717.1, WP_047860204.1, WP_047854689.1, WP_047857464.1, WP_047859122.1, WP_047854643.1, WP_047860465.1, WP_047857481.1, WP_047857482.1, WP_047859852.1, WP_047862281.1, WP_047855408.1, WP_047857483.1, WP_047857484.1, WP_047857485.1, WP_047857486.1